A KEGG organism pathway
Organism: Encephalitozoon hellem (Eukaryotes > Fungi > Fungi incertae sedis > Microsporidia)
The steps and any description are KEGG's general ones. This genome's genes are matched to them by orthology.

[Interactions and regulation (reference wiring, genes placed by orthology)]
  EHEL_041530 [RAN] binds EHEL_110120 [XPO1].

[Genes]
  EHEL_060260: PPIase/rotamase [K09578; EC 5.2.1.8]
  EHEL_101450: chromatin remodeling transcription factor [K06062; EC 2.3.1.48]
  EHEL_081630: transcription elongation factor SPT4 [K15171]
  EHEL_111820: SPT5-like transcription initiation protein [K15172]
  EHEL_110120: putative exportin 1 [K14290]
  EHEL_041530: GTP-binding nuclear protein [K07936]

Name of this pathway: Viral life cycle - HIV-1 - Encephalitozoon hellem
KEGG pathway ehe03250
Class: Genetic Information Processing > Information processing in viruses
